AMP biosynthesis via de novo pathway in Corynebacterium kalinowskii

Class: Purine metabolism. Proteins placed by automatic annotation (unreviewed entries).

Sub-pathway: AMP from IMP
Step 1 of 2: adenylosuccinate synthase (EC 6.3.4.4). Genes: purA (CKALI_01515, A0A6B8V7X2)
  IMP + L-aspartate + GTP = N(6)-(1,2-dicarboxyethyl)-AMP + GDP + phosphate + 2 H(+) [RHEA:15753]
Step 2 of 2: adenylosuccinate lyase (EC 4.3.2.2). Genes: purB (CKALI_02045, A0A6B8VP34)
  N(6)-(1,2-dicarboxyethyl)-AMP = fumarate + AMP [RHEA:16853]
  (2S)-2-[5-amino-1-(5-phospho-beta-D-ribosyl)imidazole-4-carboxamido]succinate = 5-amino-1-(5-phospho-beta-D-ribosyl)imidazole-4-carboxamide + fumarate [RHEA:23920]
